Protein biosynthesis > ribosome biogenesis > large ribosomal subunit (LSU) > LSU proteome > component RPL18a
Musa acuminata, MapMan bin assignment (PLAZA 5.0)

Identifier: 17.1.2.1.19
Parent bin: Protein biosynthesis > ribosome biogenesis > large ribosomal subunit (LSU) > LSU proteome

Genes assigned to this bin (6):
Ma06_g28790 Ma01_g10140 Ma07_g06810 Ma04_g25540 Ma03_g32530 Ma02_g10930
